# Bacterial chemotaxis - Bacillus albus
KEGG pathway balu02030
Organism: Bacillus albus (Prokaryotes > Bacteria > Bacilli > Bacillus)
Derived from the reference map by orthology, which does not show that the pathway is active here.
Class: Cellular Processes > Cell motility

Chemotaxis is the process by which cells sense chemical gradients in their environment and then move towards more favorable conditions. In chemotaxis, events at the receptors control autophosphorylation of the CheA histidine kinase, and the phosphohistidine is the substrate for the response regulator CheY, which catalyzes the transfer of the phosphoryl group to a conserved aspartate. The resulting CheY-P can interact with the switch mechanism in the motor. This interaction causes a change in behavior, such as in direction or speed of rotation of flagella.

## Interactions and regulation (reference wiring, genes placed by orthology)
  Key: -> activation, -| inhibition, => induced expression, =| repressed expression, --- binding, -+- dissociation, ..> indirect effect, -/- lost interaction, ... state change.
  QRY64_07540 [cheA]/QRY64_10590 [cheA] -> QRY64_10585 [cheY]; QRY64_10720 [cheV] (phosphorylation)
  QRY64_10585 [cheY] ..> the complex of fliN/QRY64_10595 [fliN]/QRY64_10745 [fliN] + fliM + QRY64_10675 [fliG]
  the complex of fliN/QRY64_10595 [fliN]/QRY64_10745 [fliN] + fliM + QRY64_10675 [fliG] ..> the complex of motA/QRY64_10575 [motA] + motB/QRY64_10580 [motB]
  cheR/QRY64_07535 [cheR] -> QRY64_00060 [mcp] group (QRY64_00060 [mcp], QRY64_00710 [mcp], QRY64_04415 [mcp], QRY64_04500 [mcp], QRY64_05170 [mcp], QRY64_05230 [mcp], QRY64_05765 [mcp], QRY64_08105 [mcp], QRY64_12165 [mcp], QRY64_18630 [mcp], QRY64_27975 [mcp], QRY64_28100 [mcp], QRY64_28105 [mcp], QRY64_28265 [mcp]) (methylation, inhibition)
  QRY64_00060 [mcp] group -> QRY64_07540 [cheA]/QRY64_10590 [cheA]
  fliN/QRY64_10595 [fliN]/QRY64_10745 [fliN] -| QRY64_10585 [cheY] (dephosphorylation)
  D-Ribose -> rbsB

## Genes
  QRY64_00060: methyl-accepting chemotaxis protein [K03406]
  QRY64_00710: methyl-accepting chemotaxis protein [K03406]
  QRY64_04415: methyl-accepting chemotaxis protein [K03406]
  QRY64_04500: methyl-accepting chemotaxis protein [K03406]
  QRY64_05170: methyl-accepting chemotaxis protein [K03406]
  QRY64_05230: methyl-accepting chemotaxis protein [K03406]
  QRY64_05765: methyl-accepting chemotaxis protein [K03406]
  QRY64_08105: HAMP domain-containing methyl-accepting chemotaxis protein [K03406]
  QRY64_12165: methyl-accepting chemotaxis protein [K03406]
  QRY64_18630: methyl-accepting chemotaxis protein [K03406]
  QRY64_27975: methyl-accepting chemotaxis protein [K03406]
  QRY64_28100: methyl-accepting chemotaxis protein [K03406]
  QRY64_28105: methyl-accepting chemotaxis protein [K03406]
  QRY64_28265: DUF4077 domain-containing protein [K03406]
  rbsB (QRY64_05690): ribose ABC transporter substrate-binding protein RbsB [K10439]
  QRY64_07540: ATP-binding protein [K03407; EC 2.7.13.3]
  QRY64_10590: chemotaxis protein CheA [K03407; EC 2.7.13.3]
  QRY64_10585: response regulator [K03413]
  QRY64_10720: chemotaxis protein [K03415]
  QRY64_07535: protein-glutamate O-methyltransferase CheR [K00575; EC 2.1.1.80]
  cheR (QRY64_10610): protein-glutamate O-methyltransferase CheR [K00575; EC 2.1.1.80]
  QRY64_10675: flagellar motor switch protein FliG [K02410]
  fliM (QRY64_10750): flagellar motor switch protein FliM [K02416]
  QRY64_10595: flagellar motor switch protein [K02417]
  QRY64_10745: flagellar motor switch protein FliN [K02417]
  fliN (QRY64_10755): flagellar motor switch protein FliN [K02417]
  QRY64_10575: flagellar motor protein MotP [K02556]
  motA (QRY64_25450): flagellar motor stator protein MotA [K02556]
  QRY64_10580: OmpA family protein [K02557]
  motB (QRY64_25445): flagellar motor protein MotB [K02557]
